Organism: Umboniibacter marinipuniceus. Proteins placed by automatic annotation (unreviewed entries).

Sub-pathway: dimethylallyl diphosphate from (2E)-4-hydroxy-3-methylbutenyl diphosphate
Step 1 of 1: 4-hydroxy-3-methylbut-2-enyl diphosphate reductase (EC 1.17.7.4). Genes: ispH (DFR27_2328, A0A3M0A1B3)
  dimethylallyl diphosphate + 2 oxidized [2Fe-2S]-[ferredoxin] + H2O = (2E)-4-hydroxy-3-methylbut-2-enyl diphosphate + 2 reduced [2Fe-2S]-[ferredoxin] + 2 H(+) [RHEA:24825]
  isopentenyl diphosphate + 2 oxidized [2Fe-2S]-[ferredoxin] + H2O = (2E)-4-hydroxy-3-methylbut-2-enyl diphosphate + 2 reduced [2Fe-2S]-[ferredoxin] + 2 H(+) [RHEA:24488]

Pathway: dimethylallyl diphosphate biosynthesis (isoprenoid biosynthesis) in Umboniibacter marinipuniceus.
